MapMan bin: Vesicle trafficking > endocytic trafficking > Retromer-mediated protein recycling > BLOC-1 regulatory complex > component BLOS1
Species: Oryza brachyantha
Database: MapMan bin assignment (PLAZA 5.0)
Identifier: 22.4.2.4.1
Parent bin: Vesicle trafficking > endocytic trafficking > Retromer-mediated protein recycling > BLOC-1 regulatory complex

Genes assigned to this bin (2):
- LOC102704113 (biogenesis of lysosome-related organelles complex 1 subunit 1-like)
- LOC102711303 (biogenesis of lysosome-related organelles complex 1 subunit 1-like)
